UDP-alpha-D-glucuronate biosynthesis in Candidatus Kryptobacter tengchongensis

Class: Nucleotide-sugar biosynthesis. Proteins placed by automatic annotation (unreviewed entries).

Sub-pathway: UDP-alpha-D-glucuronate from UDP-alpha-D-glucose
Step 1 of 1: UDP-glucose 6-dehydrogenase (EC 1.1.1.22). Genes: JGI24_01038 (A0A656D800)
  UDP-alpha-D-glucose + 2 NAD(+) + H2O = UDP-alpha-D-glucuronate + 2 NADH + 3 H(+) [RHEA:23596]
